Ubiquinone biosynthesis in Ploceus nigricollis

Class: Cofactor biosynthesis. Proteins placed by automatic annotation (unreviewed entries).

Member: 4-hydroxybenzoate polyprenyltransferase (EC 2.5.1.39). Genes: Ubiad1 (PLONIG_R10251, A0A7L0YL42)
  all-trans-decaprenyl diphosphate + 4-hydroxybenzoate = 4-hydroxy-3-(all-trans-decaprenyl)benzoate + diphosphate [RHEA:44564]
  menadiol + (2E,6E,10E)-geranylgeranyl diphosphate = menaquinol-4 + diphosphate [RHEA:74083]
Other members. Genes: Coq9 (PLONIG_R10716, A0A7L0YEK1), Coq8a (PLONIG_R06624, A0A7L0YVS7)
